Organism: Nocardioides ganghwensis. Proteins placed by automatic annotation (unreviewed entries).

Other members. Genes: fahA (EUA07_16060, A0A4Q2SCF8)

Pathway: L-phenylalanine degradation (amino-acid degradation) in Nocardioides ganghwensis.
